Organism: Ceratophyllum demersum
Source: MapMan bin assignment (PLAZA 5.0)

Mitochondrial ribosome (62):
CDE01G0034, CDE01G0206, CDE01G0501, CDE01G0633, CDE01G0824, CDE02G0210, CDE02G0251, CDE02G0514, CDE02G1505, CDE02G1704, CDE02G1717, CDE02G1739, CDE02G1790, CDE02G2054, CDE02G2168, CDE02G2259, CDE02G2710, CDE02G2877, CDE02G3819, CDE02G4355, CDE02G4432, CDE02G4585, CDE02G4591, CDE02G4709, CDE03G0208,
CDE03G0430, CDE04G0148, CDE04G0585, CDE04G0736, CDE04G1342, CDE04G1639, CDE04G1757, CDE04G2145, CDE04G2770, CDE04G2910, CDE04G3362, CDE04G3439, CDE04G3645, CDE05G0021, CDE05G0428, CDE05G2097, CDE06G0392, CDE06G0567, CDE06G0724, CDE06G1122, CDE06G2360, CDE06G2485, CDE06G2505, CDE06G2669, CDE07G0732,
CDE08G1028, CDE08G1311, CDE09G0898, CDE09G1094, CDE09G1350, CDE10G0094, CDE10G0227, CDE10G0605, CDE10G0631, CDE12G0112, CDE12G0833, CDE12G0965

Plastidial ribosome (76):
CDE02G1443, CDE04G3178, CDE04G2391, CDE02G1101, CDE10G0428, CDE05G2809, CDE12G0833, CDE03G0430, CDE05G1409, CDE10G0897, CDE05G2121, CDE05G1514, CDE02G0854, CDE05G3217, CDE07G0691, CDE06G1101, CDE08G1114, CDE01G0302, CDE05G1062, CDE08G1023, CDE02G3988, CDE04G2099, CDE10G1086, CDE02G1560, CDE02G2235,
CDE08G0788, CDE02G0126, CDE10G1087, CDE02G2847, CDE11G0957, CDE10G1050, CDE01G0237, CDE05G0971, CDE07G2010, CDE02G2884, CDE10G0058, CDE05G0272, CDE05G1249, CDE05G1755, CDE01G0046, CDE05G0568, CDE12G0417, CDE02G4008, CDE02G3134, CDE10G0444, CDE05G3252, CDE09G1094, CDE04G2734, CDE06G1113, CDE06G0798,
CDE04G2742, CDE02G4511, CDE06G2541, CDE06G2485, CDE10G0106, CDE10G0273, CDE08G0454, CDE05G0202, CDE02G4355, CDE02G0355, CDE10G1292, CDE05G0355, CDE05G1458, CDE08G0689, CDE12G0723, CDE04G0407, CDE02G3841, CDE12G0198, CDE01G0491, CDE11G1204, CDE02G1547, CDE11G0022, CDE04G1571, CDE08G1556, CDE05G3242,
CDE03G0108

Translation initiation (7):
CDE01G0811, CDE02G3112, CDE02G3377, CDE03G0137, CDE04G0468, CDE05G2888, CDE06G2115

Translation elongation (12):
CDE08G1227, CDE04G0740, CDE04G3002, CDE07G1229, CDE05G3568, CDE11G0391, CDE02G3981, CDE09G0665, CDE08G1325, CDE02G1026, CDE02G2986, CDE05G0700

Translation termination (9):
CDE01G0062, CDE01G0340, CDE04G1068, CDE05G1433, CDE07G1999, CDE08G1323, CDE09G0031, CDE10G0505, CDE10G0583

Peptide deformylation (1):
CDE02G3642

MapMan bin: Protein biosynthesis > organelle machinery
Identifier: 17.7
Parent bin: Protein biosynthesis
Child terms with annotated genes: Protein biosynthesis > organelle machinery > mitochondrial ribosome (62); Protein biosynthesis > organelle machinery > plastidial ribosome (76); Protein biosynthesis > organelle machinery > translation initiation (7); Protein biosynthesis > organelle machinery > translation elongation (12); Protein biosynthesis > organelle machinery > translation termination (9); Protein biosynthesis > organelle machinery > peptide deformylation (1)
